Protein modification > S-nitrosylation
Allium sativum, MapMan bin assignment (PLAZA 5.0)

Identifier: 18.7
Parent bin: Protein modification
Child terms with annotated genes: Protein modification > S-nitrosylation > S-nitrosoglutathione reductase (GSNOR) (1); Protein modification > S-nitrosylation > protein-S-nitrosothiol reductase (TRX5) (1)

Protein modification > S-nitrosylation > S-nitrosoglutathione reductase (GSNOR) (1):
Asa2G01902

Protein modification > S-nitrosylation > protein-S-nitrosothiol reductase (TRX5) (1):
- Asa7G02825
